MapMan bin: Protein translocation > nucleus > nucleocytoplasmic transport > nuclear transport receptor activities > transport karyopherin (TNPO3)
Species: Manihot esculenta
Database: MapMan bin assignment (MapMan store resource 540)
Identifier: 23.5.2.1.14
Parent bin: Protein translocation > nucleus > nucleocytoplasmic transport > nuclear transport receptor activities

Genes assigned to this bin (1):
- LOC110613346 (transportin MOS14)
